Lipopolysaccharide biosynthesis in Sphingomonas glacialis

Class: Bacterial outer membrane biogenesis. Proteins placed by automatic annotation (unreviewed entries).

Member: 3-deoxy-8-phosphooctulonate synthase (EC 2.5.1.55). Genes: kdsA (EAH76_16420, A0A502FQC4)
  D-arabinose 5-phosphate + phosphoenolpyruvate + H2O = 3-deoxy-alpha-D-manno-2-octulosonate-8-phosphate + phosphate [RHEA:14053]
